Pathway: Glyoxylate and dicarboxylate metabolism - Paenimyroides aestuarii
KEGG pathway paae00630
Organism: Paenimyroides aestuarii (Prokaryotes > Bacteria > Bacteroidota > Paenimyroides)
The steps and any description are KEGG's general ones. This genome's genes are matched to them by orthology.
Class: Metabolism > Carbohydrate metabolism

Propanoyl-CoA metabolism, propanoyl-CoA => succinyl-CoA (module M00741, partly present):
Step 1: Propanoyl-CoA => (S)-Methylmalonyl-CoA. ATP + Propanoyl-CoA + HCO3- <=> ADP + Orthophosphate + (S)-Methylmalonyl-CoA (R01859, EC 6.4.1.3). Catalysed by propionyl-CoA carboxylase beta subunit: NPX36_04045.
Step 2: (S)-Methylmalonyl-CoA => (R)-Methylmalonyl-CoA. (R)-Methylmalonyl-CoA <=> (S)-Methylmalonyl-CoA (R02765, EC 5.1.99.1). Catalysed by methylmalonyl-CoA/ethylmalonyl-CoA epimerase: mce (NPX36_10115).
Step 3: (R)-Methylmalonyl-CoA <=> Succinyl-CoA (R00833, EC 5.4.99.2). Catalysed by methylmalonyl-CoA mutase: NPX36_00540, scpA (NPX36_00555).

Further reactions:
  Acetyl-CoA => Acetoacetyl-CoA. 2 Acetyl-CoA <=> CoA + Acetoacetyl-CoA (R00238, EC 2.3.1.9). Catalysed by acetyl-CoA C-acetyltransferase: NPX36_10495.
  (2S)-Ethylmalonyl-CoA <=> (2R)-Ethylmalonyl-CoA (R09979, EC 5.1.99.1). Catalysed by methylmalonyl-CoA/ethylmalonyl-CoA epimerase: mce.
  Hydrogen peroxide => Oxygen. 2 Hydrogen peroxide <=> Oxygen + 2 H2O (R00009, EC 1.11.1.6). Catalysed by catalase: NPX36_04460.
  Glycine => L-Serine. 5,10-Methylenetetrahydrofolate + Glycine + H2O <=> Tetrahydrofolate + L-Serine (R00945, EC 2.1.2.1). Catalysed by glycine hydroxymethyltransferase: NPX36_13705.
  Glycine => Ammonia. Glycine + Tetrahydrofolate + NAD+ <=> 5,10-Methylenetetrahydrofolate + Ammonia + CO2 + NADH + H+ (R01221, EC 1.4.1.27). Catalysed by glycine cleavage system P protein (glycine dehydrogenase): gcvP (NPX36_07550); dihydrolipoyl dehydrogenase: lpdA (NPX36_01060), lpdA (NPX36_10950); glycine cleavage system T protein (aminomethyltransferase): gcvT (NPX36_00440); glycine cleavage system H protein: gcvH (NPX36_01355).
  Acetyl-CoA + Oxaloacetate <=> Citrate. Citrate + CoA <=> Acetyl-CoA + H2O + Oxaloacetate (R00351, EC 2.3.3.1). Catalysed by citrate synthase: NPX36_08150.
  Citrate <=> cis-Aconitate. Citrate <=> cis-Aconitate + H2O (R01325, EC 4.2.1.3). Catalysed by aconitate hydratase A / 2-methylisocitrate dehydratase: NPX36_12350.
  cis-Aconitate <=> Isocitrate. Isocitrate <=> cis-Aconitate + H2O (R01900, EC 4.2.1.3). Catalysed by aconitate hydratase A / 2-methylisocitrate dehydratase: NPX36_12350.
  L-Glutamate => L-Glutamine. ATP + L-Glutamate + Ammonia <=> ADP + Orthophosphate + L-Glutamine (R00253, EC 6.3.1.2). Catalysed by glutamine synthetase: NPX36_12860.
  Acetate => Acetyl-CoA. ATP + Acetate + CoA <=> AMP + Diphosphate + Acetyl-CoA (R00235, EC 6.2.1.1). Catalysed by acetyl-CoA synthetase: acs (NPX36_11475).

Modules complete in this genome:
  Glycine cleavage system (M00621)
